Protein biosynthesis > aminoacyl-tRNA synthetase activities > isoleucine-tRNA ligase
Oryza alta, MapMan bin assignment (PLAZA 5.0)

Identifier: 17.2.11
Parent bin: Protein biosynthesis > aminoacyl-tRNA synthetase activities

Genes assigned to this bin (4):
GWHGAZTO039815 GWHGAZTO088576 GWHGAZTO021075 GWHGAZTO072702
